Organism: Frankliniella occidentalis. Proteins placed by automatic annotation (unreviewed entries).

Member: L-serine-phosphatidylethanolamine phosphatidyltransferase (EC 2.7.8.29). Genes: LOC113206545 (A0A6J1SB77)
  a 1,2-diacyl-sn-glycero-3-phosphoethanolamine + L-serine = a 1,2-diacyl-sn-glycero-3-phospho-L-serine + ethanolamine [RHEA:27606]

Pathway: phosphatidylserine biosynthesis (phospholipid metabolism) in Frankliniella occidentalis.
